Organism: Selaginella moellendorffii
Source: MapMan bin assignment (PLAZA 5.0)

Genes assigned to this bin (1):
- SMO364G0317

MapMan bin: RNA processing > RNA modification > tRNA methylation > tRNA guanosine-methyltransferase (TRM3)
Identifier: 16.5.7.8
Parent bin: RNA processing > RNA modification > tRNA methylation
